Endocytosis - Heterocephalus glaber (naked mole-rat)
KEGG pathway hgl04144
Organism: Heterocephalus glaber (naked mole-rat) (Eukaryotes > Animals > Mammals > Rodents)
The steps and any description are KEGG's general ones. This genome's genes are matched to them by orthology.
Class: Cellular Processes > Transport and catabolism

Endocytosis is a mechanism for cells to remove ligands, nutrients, and plasma membrane (PM) proteins, and lipids from the cell surface, bringing them into the cell interior. Transmembrane proteins entering through clathrin-dependent endocytosis (CDE) have sequences in their cytoplasmic domains that bind to the APs (adaptor-related protein complexes) and enable their rapid removal from the PM. In addition to APs and clathrin, there are numerous accessory proteins including dynamin. Depending on the various proteins that enter the endosome membrane, these cargoes are sorted to distinct destinations. Some cargoes, such as nutrient receptors, are recycled back to the PM. Ubiquitylated membrane proteins, such as activated growth-factor receptors, are sorted into intraluminal vesicles and eventually end up in the lysosome lumen via multivesicular endosomes (MVEs). There are distinct mechanisms of clathrin-independent endocytosis (CIE) depending upon the cargo and the cell type.

## Interactions and regulation (reference wiring, genes placed by orthology)
Key: -> activation, -| inhibition, => induced expression, =| repressed expression, --- binding, -+- dissociation, ..> indirect effect, -/- lost interaction, ... state change.
Tgfbr1/Tgfbr2 phosphorylates Smad2/Smad3
the complex of Sh3kbp1 + Sh3gl2 group (Sh3gl2, Sh3gl3, Sh3gl1, Sh3glb1, Sh3glb2) + Cbl/Cblb/Cblc --- Egfr group (Egfr, Pdgfra, Fgfr2, Fgfr3, Fgfr4, Igf1r)
the complex of Epn3/Epn1/Epn2 + Eps15l1/Eps15 --- Egfr group
the complex of Clta group (Clta, Cltb, Cltcl1, Cltc) + Ap2a2 group (Ap2a2, Ap2a1, Ap2b1, Ap2m1, Ap2s1) --- Ehd2
Cbl group (Cbl, Cblb, Cblc, Nedd4, Nedd4l, Mdm2, Traf6, Rnf41, Itch, Smurf1, Smurf2, Wwp1) ubiquitinates Egfr group
the complex of Ldlrap1 + Dab2 --- Ldlr
The complex of Grk7 group (Grk7, Grk1, Grk3, Grk2, Grk6, Grk5, Grk4, 101720846 [GRK4_5_6]) + Arrb1/Arrb2 phosphorylates Ccr5 group (Ccr5, Cxcr1, Cxcr2, Cxcr4)
Rhoa --- Il2ra/Il2rb/Il2rg
Src phosphorylates Cav1/Cav2/Cav3
Ehd3 --- Rbsn
Rbsn --- Rab4a; Ehd1
Rab4a --- Rufy1/Rufy2
Ehd1 --- Rab11fip2/Rab11fip5/Rab11fip1
Rab11fip2/Rab11fip5/Rab11fip1 --- Rab11a/Rab11b
Vps45 --- Rbsn
Chmp5 --- Vps4a/Vps4b
Vps4a/Vps4b --- Vta1
Chmp7 --- Chmp4a/Chmp4b/Chmp4c
Chmp4a/Chmp4b/Chmp4c --- Pdcd6ip
Chmp1a/Chmp1b/101699687 [CHMP1] --- the complex of Vps4a/Vps4b + Vta1; Chmp2a/Chmp2b
Hgs --- Stam/Stam2/101723984 [STAM]
Mvb12a/Mvb12b --- Pdcd6ip

## Genes
Arf6 (101703058): ADP ribosylation factor 6 [K07941]
101701143: ADP-ribosylation factor 6-like [K07941]
Pip5k1b (101726083): phosphatidylinositol-4-phosphate 5-kinase type 1 beta [K00889; EC 2.7.1.68]
Pip5k1a (101703623): phosphatidylinositol-4-phosphate 5-kinase type 1 alpha [K00889; EC 2.7.1.68]
Pip5k1c (101700633): phosphatidylinositol-4-phosphate 5-kinase type 1 gamma [K00889; EC 2.7.1.68]
Pip5kl1 (101716607): phosphatidylinositol-4-phosphate 5-kinase like 1 [K13712; EC 2.7.1.68]
Pld1 (101700438): phospholipase D1 [K01115; EC 3.1.4.4]
Pld2 (101713528): phospholipase D2 [K01115; EC 3.1.4.4]
Dnm1 (101699561): dynamin 1 [K01528; EC 3.6.5.5]
Dnm3 (101700676): dynamin 3 [K01528; EC 3.6.5.5]
Dnm2 (101696596): dynamin 2 [K23484; EC 3.6.5.5]
Clta (101707717): clathrin light chain A [K04644]
Cltb (101713269): clathrin light chain B [K04645]
Cltcl1 (101708690): clathrin heavy chain like 1 [K04646]
Cltc (101720552): clathrin heavy chain [K04646]
Ap2a2 (101719967): adaptor related protein complex 2 alpha 2 subunit [K11824]
Ap2a1 (101715441): adaptor related protein complex 2 alpha 1 subunit [K11824]
Ap2b1 (101709272): adaptor related protein complex 2 beta 1 subunit [K11825]
Ap2m1 (101716647): adaptor related protein complex 2 mu 1 subunit [K11826]
Ap2s1 (101719710): adaptor related protein complex 2 sigma 1 subunit [K11827]
Ehd2 (101707337): EH domain containing 2 [K12469]
Tgfbr1 (101718090): transforming growth factor beta receptor 1 [K04674; EC 2.7.11.30]
Tgfbr2 (101704397): transforming growth factor beta receptor 2 [K04388; EC 2.7.11.30]
Zfyve16 (101697568): zinc finger FYVE-type containing 16 [K04679]
Zfyve9 (101711904): zinc finger FYVE-type containing 9 [K04679]
Pml (101707749): promyelocytic leukemia [K10054; EC 2.3.2.-]
Smad2 (101714203): SMAD family member 2 [K04500]
Smad3 (101713378): SMAD family member 3 [K23605]
Tfrc (100913079): transferrin receptor [K06503]
Egfr (101723771): epidermal growth factor receptor [K04361; EC 2.7.10.1]
Pdgfra (101697360): platelet derived growth factor receptor alpha [K04363; EC 2.7.10.1]
Fgfr2 (101709077): fibroblast growth factor receptor 2 [K05093; EC 2.7.10.1]
Fgfr3 (101711651): fibroblast growth factor receptor 3 [K05094; EC 2.7.10.1]
Fgfr4 (101700214): fibroblast growth factor receptor 4 [K05095; EC 2.7.10.1]
Igf1r (101710224): insulin like growth factor 1 receptor [K05087; EC 2.7.10.1]
Cbl (101710004): Cbl proto-oncogene [K04707; EC 2.3.2.27]
Cblb (101719173): Cbl proto-oncogene B [K22517; EC 2.3.2.27]
Cblc (101713714): Cbl proto-oncogene C [K22518; EC 2.3.2.27]
Sh3kbp1 (101717745): SH3 domain containing kinase binding protein 1 [K12470]
Sh3gl2 (101718387): SH3 domain containing GRB2 like 2, endophilin A1 [K11247]
Sh3gl3 (101708553): SH3 domain containing GRB2 like 3, endophilin A3 [K11247]
Sh3gl1 (101700266): SH3 domain containing GRB2 like 1, endophilin A2 [K11247]
Sh3glb1 (101708379): SH3 domain containing GRB2 like endophilin B1 [K11248]
Sh3glb2 (101710203): SH3 domain containing GRB2 like endophilin B2 [K21269]
Bin1 (101723039): bridging integrator 1 [K12562]
Amph (101708603): amphiphysin [K12562]
Epn3 (101707527): epsin 3 [K12471]
Epn1 (101723807): epsin 1 [K12471]
Epn2 (101724424): epsin 2 [K12471]
Eps15l1 (101702336): epidermal growth factor receptor pathway substrate 15 like 1 [K12472]
Eps15 (101718798): epidermal growth factor receptor pathway substrate 15 [K12472]
Spart (101721028): spastic paraplegia 20 (Troyer syndrome) [K19366]
Nedd4 (101712885): neural precursor cell expressed, developmentally down-regulated 4, E3 ubiquitin protein ligase [K10591; EC 2.3.2.26]
Nedd4l (101715398): neural precursor cell expressed, developmentally down-regulated 4-like, E3 ubiquitin protein ligase [K13305; EC 2.3.2.26]
Mdm2 (101724821): MDM2 proto-oncogene [K06643; EC 2.3.2.27]
Traf6 (101697126): TNF receptor associated factor 6 [K03175; EC 2.3.2.27]
Rnf41 (101713294): ring finger protein 41 [K11981; EC 2.3.2.27]
Itch (101711522): itchy E3 ubiquitin protein ligase [K05632; EC 2.3.2.26]
Smurf1 (101723417): SMAD specific E3 ubiquitin protein ligase 1 [K04678; EC 2.3.2.26]
Smurf2 (101697984): SMAD specific E3 ubiquitin protein ligase 2 [K04678; EC 2.3.2.26]
Wwp1 (101725489): WW domain containing E3 ubiquitin protein ligase 1 [K05633; EC 2.3.2.26]
Ldlr (101703463): low density lipoprotein receptor [K12473]
Ldlrap1 (101699111): low density lipoprotein receptor adaptor protein 1 [K12474]
Dab2 (101725399): DAB2, clathrin adaptor protein [K12475]
Ccr5 (101723738): C-C motif chemokine receptor 5 [K04180]
Cxcr1 (101712235): C-X-C motif chemokine receptor 1 [K04175]
Cxcr2 (101712581): C-X-C motif chemokine receptor 2 [K05050]
Cxcr4 (101699254): C-X-C motif chemokine receptor 4 [K04189]
Grk7 (101726058): G protein-coupled receptor kinase 7 [K00909; EC 2.7.11.14]
Grk1 (101697548): G protein-coupled receptor kinase 1 [K00909; EC 2.7.11.14]
Grk3 (101708742): G protein-coupled receptor kinase 3 [K00910; EC 2.7.11.15]
Grk2 (101708906): G protein-coupled receptor kinase 2 [K00910; EC 2.7.11.15]
101720846: G protein-coupled receptor kinase 6-like [K08291; EC 2.7.11.16]
Grk6 (101718249): G protein-coupled receptor kinase 6 [K08291; EC 2.7.11.16]
Grk5 (101718850): G protein-coupled receptor kinase 5 [K08291; EC 2.7.11.16]
Grk4 (101720649): G protein-coupled receptor kinase 4 [K08291; EC 2.7.11.16]
Arrb1 (101703451): arrestin beta 1 [K04439]
Arrb2 (101709908): arrestin beta 2 [K04439]
Wasl (101700594): Wiskott-Aldrich syndrome like [K23612]
Actr2 (101711414): ARP2 actin related protein 2 homolog [K17260]
Actr3b (101696570): ARP3 actin related protein 3 homolog B [K18584]
Actr3 (101718942): ARP3 actin related protein 3 homolog [K18584]
Arpc1a (101724607): actin related protein 2/3 complex subunit 1A [K05757]
Arpc1b (101725609): actin related protein 2/3 complex subunit 1B [K05757]
Arpc2 (101711880): actin related protein 2/3 complex subunit 2 [K05758]
Arpc3 (101719916): actin related protein 2/3 complex subunit 3 [K05756]
Arpc5l (101716608): actin related protein 2/3 complex subunit 5 like [K05754]
Arpc5 (101715533): actin related protein 2/3 complex subunit 5 [K05754]
Wipf1 (101714430): WAS/WASL interacting protein family member 1 [K19475]
Wipf2 (101725343): WAS/WASL interacting protein family member 2 [K19475]
Wipf3 (101725099): WAS/WASL interacting protein family member 3 [K19475]
Hspa1l (101699805): heat shock 70 kDa protein 1-like [K03283]
Hspa1a (101700637): heat shock 70 kDa protein 1B [K03283]
Hspa6 (101701238): heat shock protein family A (Hsp70) member 6 [K03283]
Hspa8 (101708313): heat shock protein family A (Hsp70) member 8 [K03283]
Dnajc6 (101707904): DnaJ heat shock protein family (Hsp40) member C6 [K09526]
Washc4 (101701347): WASH complex subunit 4 [K18465]
Washc5 (101708947): WASH complex subunit 5 [K18464]
Washc2c (101704488): WASH complex subunit FAM21A-like [K18462]
Washc1 (101720271): WAS protein family homolog 1 [K18461]
Washc3 (101709358): WASH complex subunit 3 [K18463]
Capza3 (101708755): capping actin protein of muscle Z-line alpha subunit 3 [K10364]
101704722: F-actin-capping protein subunit alpha-2 [K10364]
Capza1 (101702218): capping actin protein of muscle Z-line alpha subunit 1 [K10364]
Capza2 (101725379): capping actin protein of muscle Z-line alpha subunit 2 [K10364]
101707098: F-actin-capping protein subunit alpha-2-like [K10364]
Capzb (101706752): capping actin protein of muscle Z-line beta subunit [K10365]
Vps29 (101717156): VPS29, retromer complex component [K18467]
Vps26a (101707332): VPS26, retromer complex component A [K18466]
Vps26b (101708860): VPS26, retromer complex component B [K18466]
101724037: vacuolar protein sorting-associated protein 26A [K18466]
Vps35 (101697141): VPS35, retromer complex component [K18468]
Snx3 (101700325): sorting nexin 3 [K17918]
Snx12 (101712753): sorting nexin 12 [K17918]
Usp8 (101710362): ubiquitin specific peptidase 8 [K11839; EC 3.4.19.12]
Stambp (101711505): STAM binding protein [K11866; EC 3.4.19.12]
Rab7a (101703643): ras-related protein Rab-7a [K07897; EC 3.6.5.2]
Hgs (101706323): hepatocyte growth factor-regulated tyrosine kinase substrate [K12182]
Stam (101717932): signal transducing adaptor molecule [K04705]
Stam2 (101722782): signal transducing adaptor molecule 2 [K04705]
101723984: signal transducing adapter molecule 2-like [K04705]
Tsg101 (101716856): tumor susceptibility 101 [K12183]
Mvb12a (101715946): multivesicular body subunit 12A [K12186]
Mvb12b (101707948): multivesicular body subunit 12B [K12186]
Vps28 (101718157): VPS28, ESCRT-I subunit [K12184]
Vps37d (101706319): VPS37D, ESCRT-I subunit [K12185]
Vps37b (101715183): vacuolar protein sorting-associated protein 37B [K12185]
Vps37b (101715774): vacuolar protein sorting-associated protein 37B [K12185]
Vps37c (101721739): VPS37C, ESCRT-I subunit [K12185]
Vps37a (101700435): VPS37A, ESCRT-I subunit [K12185]
Snf8 (101716552): SNF8, ESCRT-II complex subunit [K12188]
Vps36 (101709114): vacuolar protein sorting 36 homolog [K12190]
Vps25 (101713179): vacuolar protein sorting 25 homolog [K12189]
Chmp6 (101725742): charged multivesicular body protein 6 [K12195]
Chmp4a (101698067): charged multivesicular body protein 4a [K12194]
Chmp4a (101700145): charged multivesicular body protein 4A [K12194]
Chmp4b (101716032): charged multivesicular body protein 4B [K12194]
Chmp4c (101704056): charged multivesicular body protein 4C [K24782]
Chmp3 (101721449): charged multivesicular body protein 3 [K12193]
Chmp2a (101722413): charged multivesicular body protein 2A [K12191]
Chmp2b (101717020): charged multivesicular body protein 2B [K12192]
Chmp7 (101698850): charged multivesicular body protein 7 [K15053]
Vps4a (101716007): vacuolar protein sorting 4 homolog A [K12196]
Vps4b (101702359): vacuolar protein sorting 4 homolog B [K12196]
Vta1 (101696966): vesicle trafficking 1 [K12199]
Chmp1a (101702278): charged multivesicular body protein 1A [K12197]
Chmp1b (101718227): charged multivesicular body protein 1B [K12197]
101699687: charged multivesicular body protein 1b-2 [K12197]
Chmp5 (101723765): charged multivesicular body protein 5 [K12198]
Ist1 (101703210): IST1 homolog [K19476]
Pdcd6ip (101711093): programmed cell death 6 interacting protein [K12200]
Spg21 (101696663): spastic paraplegia 21 (autosomal recessive, Mast syndrome) [K19367]
Igf2r (101707470): insulin like growth factor 2 receptor [K06564]
Snx1 (101706895): sorting nexin 1 [K17917]
Snx2 (101721735): sorting nexin 2 [K17917]
Snx5 (101714241): sorting nexin 5 [K17920]
Snx6 (101716031): sorting nexin 6 [K17920]
Src (101703827): SRC proto-oncogene, non-receptor tyrosine kinase [K05704; EC 2.7.10.2]
Hras (101716053): HRas proto-oncogene, GTPase [K02833]
Il2ra (101696651): interleukin 2 receptor subunit alpha [K05068]
Il2rb (101726369): interleukin 2 receptor subunit beta [K05069]
Il2rg (101715243): interleukin 2 receptor subunit gamma [K05070]
Rhoa (101710109): ras homolog family member A [K04513]
101721592: class I histocompatibility antigen, Gogo-B*0102 alpha chain-like [K06751]
Folr1 (101699175): folate receptor alpha [K13649]
Folr2 (101721569): folate receptor gamma [K13649]
Cav1 (101726366): caveolin 1 [K06278]
Cav2 (101696479): caveolin 2 [K12958]
Cav3 (101716522): caveolin 3 [K12959]
Ehd3 (101707648): EH domain containing 3 [K12476]
Ehd4 (101705478): EH domain containing 4 [K12477]
Eea1 (101720751): early endosome antigen 1 [K12478]
Rab5a (101710661): RAB5A, member RAS oncogene family [K07887]
Rab5b (101724150): RAB5B, member RAS oncogene family [K07888]
Rab5c (101696324): RAB5C, member RAS oncogene family [K07889]
Rabep1 (101696551): rabaptin, RAB GTPase binding effector protein 1 [K12480]
Rbsn (101698864): rabenosyn, RAB effector [K12481]
Rab4a (101722103): RAB4A, member RAS oncogene family [K07879]
Rufy1 (101719069): RUN and FYVE domain containing 1 [K12482]
Rufy2 (101700756): RUN and FYVE domain containing 2 [K12482]
Ehd1 (101708441): EH domain containing 1 [K12483]
Vps45 (101714653): vacuolar protein sorting 45 homolog [K12479]
Snx4 (101704723): sorting nexin 4 [K17919]
Rab22a (101711368): RAB22A, member RAS oncogene family [K07891]
Rab31 (101713603): RAB31, member RAS oncogene family [K07891]
Rab10 (101723412): RAB10, member RAS oncogene family [K07903]
Rab8a (101709178): RAB8A, member RAS oncogene family [K07901]
Rab35 (101704071): RAB35, member RAS oncogene family [K07876]
Rab11a (101718831): RAB11A, member RAS oncogene family [K07904]
Rab11b (101719702): RAB11B, member RAS oncogene family [K07905]
Rab11fip2 (101724135): RAB11 family interacting protein 2 [K12484]
Rab11fip5 (101709618): RAB11 family interacting protein 5 [K12484]
Rab11fip1 (101712078): RAB11 family interacting protein 1 [K12484]
Zfyve27 (101703527): zinc finger FYVE-type containing 27 [K19368]
Kif5c (101711539): kinesin family member 5C [K10396; EC 5.6.1.3]
Kif5b (101718070): kinesin family member 5B [K10396; EC 5.6.1.3]
Kif5a (101711370): kinesin family member 5A [K10396; EC 5.6.1.3]
Rab11fip3 (101723986): RAB11 family interacting protein 3 [K12485]
Rab11fip4 (101696997): RAB11 family interacting protein 4 [K12485]
101709720: partitioning defective 3 homolog [K04237]
Pard3 (101705735): par-3 family cell polarity regulator [K04237]
Pard6a (101707435): par-6 family cell polarity regulator alpha [K06093]
Pard6b (101724837): par-6 family cell polarity regulator beta [K06093]
Pard6g (101723191): par-6 family cell polarity regulator gamma [K06093]
Prkcz (101699303): protein kinase C zeta [K18952; EC 2.7.11.13]
Prkci (101697279): protein kinase C iota [K06069; EC 2.7.11.13]
106010032: protein kinase C iota type-like [K06069; EC 2.7.11.13]
106010799: protein kinase C iota type-like [K06069; EC 2.7.11.13]
Cdc42 (101701374): cell division cycle 42 [K04393]
101711269: cell division control protein 42 homolog [K04393]
Smap2 (101720894): small ArfGAP2 [K12486]
Smap1 (101708052): small ArfGAP 1 [K12486]
Git1 (101699975): GIT ArfGAP 1 [K05737]
Git2 (101702496): GIT ArfGAP 2 [K12487]
Asap1 (101698673): ArfGAP with SH3 domain, ankyrin repeat and PH domain 1 [K12488]
Asap3 (101710691): ArfGAP with SH3 domain, ankyrin repeat and PH domain 3 [K12488]
Asap2 (101721882): ArfGAP with SH3 domain, ankyrin repeat and PH domain 2 [K12488]
Acap2 (101723627): ArfGAP with coiled-coil, ankyrin repeat and PH domains 2 [K12489]
Acap1 (101718492): ArfGAP with coiled-coil, ankyrin repeat and PH domains 1 [K12489]
Acap3 (101718770): ArfGAP with coiled-coil, ankyrin repeat and PH domains 3 [K12489]
Arap1 (101724042): ArfGAP with RhoGAP domain, ankyrin repeat and PH domain 1 [K18439]
Arap2 (101709490): ArfGAP with RhoGAP domain, ankyrin repeat and PH domain 2 [K18440]
Arap3 (101709044): ArfGAP with RhoGAP domain, ankyrin repeat and PH domain 3 [K12490]
Agap3 (101706435): ArfGAP with GTPase domain, ankyrin repeat and PH domain 3 [K12491]
Agap1 (101714494): ArfGAP with GTPase domain, ankyrin repeat and PH domain 1 [K12491]
Agap2 (101702971): ArfGAP with GTPase domain, ankyrin repeat and PH domain 2 [K17848]
Arfgap1 (101712809): ADP ribosylation factor GTPase activating protein 1 [K12492]
Arfgap3 (101717408): ADP ribosylation factor GTPase activating protein 3 [K12493]
Arfgap2 (101717089): ADP ribosylation factor GTPase activating protein 2 [K12493]
Psd2 (101726346): pleckstrin and Sec7 domain containing 2 [K12494]
Psd4 (101706961): pleckstrin and Sec7 domain containing 4 [K12494]
Psd3 (101698221): pleckstrin and Sec7 domain containing 3 [K12494]
Psd (101717970): pleckstrin and Sec7 domain containing [K12494]
Iqsec3 (101725331): IQ motif and Sec7 domain 3 [K12495]
Iqsec2 (101711435): IQ motif and Sec7 domain 2 [K12495]
Iqsec1 (101697190): IQ motif and Sec7 domain 1 [K12495]
Cyth1 (101705470): cytohesin 1 [K18441]
Cyth3 (101709092): cytohesin 3 [K18441]
Cyth4 (101724172): cytohesin 4 [K18441]
Cyth2 (101725136): cytohesin 2 [K18441]
Arfgef1 (101698432): ADP ribosylation factor guanine nucleotide exchange factor 1 [K18442]
Arfgef2 (101706311): ADP ribosylation factor guanine nucleotide exchange factor 2 [K18442]
Gbf1 (101712137): golgi brefeldin A resistant guanine nucleotide exchange factor 1 [K18443]
Arf1 (101716414): ADP ribosylation factor 1 [K07937]
101723462: ADP-ribosylation factor 2 [K07937]
Arf3 (101722972): ADP ribosylation factor 3 [K07938]
LOC101711014 (101711014): ADP-ribosylation factor 4 [K07939]
LOC101711270 (101711270): ADP-ribosylation factor 4 [K07939]
Arf5 (101725842): ADP ribosylation factor 5 [K07940]

## Compounds on the reference map, across all species
GDP; GTP; 1-Phosphatidyl-1D-myo-inositol 3-phosphate; 1-Phosphatidyl-D-myo-inositol 4,5-bisphosphate; Phosphatidylinositol-3,4,5-trisphosphate; 1-Phosphatidyl-1D-myo-inositol 3,5-bisphosphate

## Related pathways
Cytokine-cytokine receptor interaction; Phosphatidylinositol signaling system; SNARE interactions in vesicular transport; Lysosome; TGF-beta signaling pathway
